Pathway: Chemokine signaling pathway - Odobenus rosmarus divergens (Pacific walrus)
KEGG pathway oro04062
Organism: Odobenus rosmarus divergens (Pacific walrus) (Eukaryotes > Animals > Mammals > Carnivora)
Genes are placed on KEGG's reference pathway by orthology. The organism may not use every step.
Class: Organismal Systems > Immune system

Inflammatory immune response requires the recruitment of leukocytes to the site of inflammation upon foreign insult. Chemokines are small chemoattractant peptides that provide directional cues for the cell trafficking and thus are vital for protective host response. In addition, chemokines regulate plethora of biological processes of hematopoietic cells to lead cellular activation, differentiation and survival. The chemokine signal is transduced by chemokine receptors (G-protein coupled receptors) expressed on the immune cells. After receptor activation, the alpha- and beta-gamma-subunits of G protein dissociate to activate diverse downstream pathways resulting in cellular polarization and actin reorganization. Various members of small GTPases are involved in this process. Induction of nitric oxide and production of reactive oxygen species are as well regulated by chemokine signal via calcium mobilization and diacylglycerol production.

[Interactions and regulation (reference wiring, genes placed by orthology)]
* CXCL8 group (CXCL8, CXCL9, CXCL10, CXCL11, CXCL12, CXCL13, CXCL16, CXCL14, XCL1, CX3CL1, CCL1, CCL2, CCL4, CCL5, CCL8, CCL14, CCL16, CCL17, CCL19, CCL20, CCL21, CCL22, CCL24, CCL25, CCL26, CCL27, CCL28, 101365347 [CXCL1_2_3], 101377249 [CXCL1_2_3], 101376379 [CXCL5_6], 101376670 [PPBP], 101376961 [PF4], 101370944 [CCL3], 101371244 [CCL3], 101371529 [CCL3], 105758121 [CCL3], 101378149 [CCL7], 101381254 [CCL13], 105758123 [CCL15_23]) activates CXCR2 group (CXCR2, CXCR1, CXCR3, CXCR4, CXCR5, CXCR6, XCR1, CX3CR1, CCR8, CCR6, CCR9, CCR4, CCR7, CCR2, CCR5, CCR1, CCR3, CCR10) by binding.
* CXCR2 group activates JAK2/JAK3 and GNAI3/GNAI2/GNAI1.
* CXCR2 group is linked to GNAQ (relation type not given).
* JAK2/JAK3 activates STAT1 group (STAT1, STAT2, STAT3, STAT5B) by phosphorylation.
* GNAI3/GNAI2/GNAI1 inhibits ADCY1 group (ADCY1, ADCY2, ADCY3, ADCY4, ADCY5, ADCY6, ADCY7, ADCY8, ADCY9).
* GNAI3/GNAI2/GNAI1 activates LYN group (LYN, HCK, FGR, SRC).
* GNAI3/GNAI2/GNAI1 dissociates from GNB1 group (GNB1, GNB2, GNB3, GNB4, GNB5, GNG2, GNG3, GNG4, GNG5, GNG7, GNG8, GNG10, GNG11, GNG12, GNG13, GNGT1, GNGT2, 101368814 [GNG12], 101379027 [GNG12]).
* ADCY1 group activates PRKACB/PRKACA via 3',5'-Cyclic AMP.
* GNB1 group activates PREX1, PIK3CA group (PIK3CA, PIK3CB, PIK3CD, PIK3R1, PIK3R2, PIK3R3) and PLCB3 group (PLCB3, PLCB2, PLCB4, PLCB1, PLCG1, PLCG2).
* PIK3CA group indirectly activates HRAS group (HRAS, KRAS, NRAS, 101367134 [HRAS]) and PRKCZ.
* PIK3CA group activates AKT2/AKT3/AKT1 and PREX1 via Phosphatidylinositol-3,4,5-trisphosphate.
* PIK3CA group activates ITK.
* PIK3CA group activates PTK2 by phosphorylation.
* PRKCZ activates MAPK1/MAPK3.
* HRAS group activates RAF1/BRAF.
* RAF1/BRAF activates MAP2K1 by phosphorylation.
* MAP2K1 activates MAPK1/MAPK3 by phosphorylation.
* PREX1 activates RAC1 group (RAC1, RAC2, RAC3, 101366544 [RAC1]).
* RAC1 group indirectly activates PAK1.
* AKT2/AKT3/AKT1 acts indirectly on CHUK/IKBKB/IKBKG (phosphorylation).
* AKT2/AKT3/AKT1 inhibits GSK3A/GSK3B and 101376741 [FOXO3] by phosphorylation.
* CHUK/IKBKB/IKBKG phosphorylates NFKBIA/NFKBIB.
* NFKBIA/NFKBIB dissociates from NFKB1/RELA.
* ITK activates VAV2/VAV3/VAV1.
* VAV2/VAV3/VAV1 activates RAC1 group and RHOA.
* VAV2/VAV3/VAV1 indirectly activates CDC42.
* CDC42 activates PAK1, WAS and the complex of PARD3 + PRKCZ + TIAM1.
* RHOA activates ROCK1/ROCK2.
* PTK2 activates PXN by phosphorylation.
* PTK2 binds BCAR1.
* BCAR1 binds CRKL/CRK.
* PLCB3 group activates D-myo-Inositol 1,4,5-trisphosphate.
* PLCB3 group activates PRKCB/PRKCD via Diacylglycerol.
* PRKCB/PRKCD indirectly activates NCF1 and PTK2B.
* PTK2B activates the complex of PTK2 + CRKL/CRK + BCAR1 + PXN.
* LYN group activates SHC1 group (SHC1, SHC2, SHC3, SHC4) and ITK.
* LYN group activates PIK3CA group, the complex of DOCK2 + ELMO1, PTK2B and PTK2 by phosphorylation.
* LYN group is linked to PIK3CG/PIK3R5/PIK3R6 (relation type not given).
* SHC1 group binds GRB2.
* GRB2 binds SOS1/SOS2.
* SOS1/SOS2 indirectly activates HRAS group.
* PIK3CG/PIK3R5/PIK3R6 is linked to Phosphatidylinositol-3,4,5-trisphosphate (relation type not given).
* PIK3CG/PIK3R5/PIK3R6 is linked to ITK, PTK2, HRAS group and PRKCZ (relation type not given).
* The complex of DOCK2 + ELMO1 activates RAC1 group.
* PTK2B binds PXN and CRKL/CRK.
* GNAQ is linked to PLCB3 group (relation type not given).
* GRK7 group (GRK7, GRK1, GRK2, GRK3, GRK4, GRK6, GRK5) phosphorylates CXCR2 group.
* TIAM1 activates RAC1 group.
* ARRB2/ARRB1 binds CXCR2 group.
* Diacylglycerol indirectly activates RASGRP2.
* RASGRP2 activates RAP1A/RAP1B.
* RAP1A/RAP1B indirectly activates CDC42.
* Calcium cation indirectly activates RASGRP2.
* Calcium cation activates PRKCB/PRKCD.

[Genes]
* GRB2 (101362094): growth factor receptor-bound protein 2 isoform X1 [K04364]
* GNB5 (101362117): guanine nucleotide-binding protein subunit beta-5 isoform X1 [K04539]
* PIK3CG (101362272): phosphatidylinositol 4,5-bisphosphate 3-kinase catalytic subunit gamma isoform isoform X1 [K21289; EC 2.7.1.153]
* CXCL14 (101362344): C-X-C motif chemokine 14 [K10033]
* NRAS (101363525): GTPase NRas [K07828]
* CX3CR1 (101363570): CX3C chemokine receptor 1 [K04192]
* GNG7 (101363588): guanine nucleotide-binding protein G(I)/G(S)/G(O) subunit gamma-7 [K04543]
* VAV2 (101363849): guanine nucleotide exchange factor VAV2 isoform X1 [K05730]
* CCR8 (101363857): C-C chemokine receptor type 8 [K04183]
* CHUK (101364103): inhibitor of nuclear factor kappa-B kinase subunit alpha [K04467; EC 2.7.11.10]
* ADCY9 (101364108): adenylate cyclase type 9 [K08049; EC 4.6.1.1]
* BCAR1 (101364349): breast cancer anti-estrogen resistance protein 1 isoform X1 [K05726]
* CDC42 (101364638): cell division control protein 42 homolog isoform X1 [K04393]
* CCR4 (101365020): C-C chemokine receptor type 4 [K04179]
* CXCL8 (101365039): interleukin-8 [K10030]
* 101365347: C-X-C motif chemokine 1/2/3 [K05505]
* MAP2K1 (101365373): dual specificity mitogen-activated protein kinase kinase 1 isoform X1 [K04368; EC 2.7.12.2]
* ADCY2 (101365382): adenylate cyclase type 2 [K08042; EC 4.6.1.1]
* TIAM1 (101365424): T-lymphoma invasion and metastasis-inducing protein 1 isoform X1 [K05731]
* GNG5 (101365462): guanine nucleotide-binding protein G(I)/G(S)/G(O) subunit gamma-5 [K04542]
* PAK1 (101365642): serine/threonine-protein kinase PAK 1 [K04409; EC 2.7.11.1]
* GSK3B (101365718): glycogen synthase kinase-3 beta isoform X1 [K03083; EC 2.7.11.26]
* GNG2 (101366315): guanine nucleotide-binding protein G(I)/G(S)/G(O) subunit gamma-2 [K07826]
* GRK4 (101366445): G protein-coupled receptor kinase 4 [K08291; EC 2.7.11.16]
* 101366544: LOW QUALITY PROTEIN: ras-related C3 botulinum toxin substrate 1-like [K04392]
* VAV3 (101366888): guanine nucleotide exchange factor VAV3 isoform X1 [K05730]
* FGR (101366929): tyrosine-protein kinase Fgr [K08891; EC 2.7.10.2]
* CCL24 (101366957): C-C motif chemokine 24 [K21097]
* 101367134: GTPase HRas-like [K02833]
* PRKACB (101367408): cAMP-dependent protein kinase catalytic subunit beta [K04345; EC 2.7.11.11]
* GNAI3 (101367568): guanine nucleotide-binding protein G(k) subunit alpha [K04630]
* GRK7 (101367921): G protein-coupled receptor kinase 7 [K00909; EC 2.7.11.14]
* GNAI2 (101367936): guanine nucleotide-binding protein G(i) subunit alpha-2 isoform X1 [K04630]
* STAT2 (101368050): signal transducer and activator of transcription 2 isoform X1 [K11221]
* SRC (101368668): proto-oncogene tyrosine-protein kinase Src [K05704; EC 2.7.10.2]
* ADCY3 (101368682): adenylate cyclase type 3 [K08043; EC 4.6.1.1]
* 101368814: guanine nucleotide-binding protein G(I)\/G(S)\/G(O) subunit gamma-7-like [K04347]
* CXCR2 (101368927): C-X-C chemokine receptor type 2 [K05050]
* CRKL (101369015): crk-like protein [K04438]
* JAK3 (101369142): tyrosine-protein kinase JAK3 [K11218; EC 2.7.10.2]
* GNB4 (101369300): guanine nucleotide-binding protein subunit beta-4 [K04538]
* CCL28 (101369601): C-C motif chemokine 28 [K05513]
* GRK1 (101369670): rhodopsin kinase [K00909; EC 2.7.11.14]
* RASGRP2 (101369676): RAS guanyl-releasing protein 2 [K12361]
* GNG4 (101369684): guanine nucleotide-binding protein G(I)/G(S)/G(O) subunit gamma-4 [K04541]
* CCL17 (101369692): C-C motif chemokine 17 [K21083]
* PXN (101369700): paxillin [K05760]
* SOS1 (101369947): son of sevenless homolog 1 isoform X1 [K03099]
* CX3CL1 (101369990): fractalkine [K05508]
* GNG10 (101370001): guanine nucleotide-binding protein G(I)/G(S)/G(O) subunit gamma-10 [K04545]
* PIK3R1 (101370100): phosphatidylinositol 3-kinase regulatory subunit alpha isoform X1 [K02649]
* ADCY8 (101370350): adenylate cyclase type 8 isoform X1 [K08048; EC 4.6.1.1]
* KRAS (101370458): GTPase KRas isoform X2 [K07827]
* CCL4 (101370656): C-C motif chemokine 4 isoform X1 [K12964]
* PIK3CA (101370689): phosphatidylinositol 4,5-bisphosphate 3-kinase catalytic subunit alpha isoform [K00922; EC 2.7.1.153]
* 101370944: C-C motif chemokine 3 [K05408]
* PTK2 (101371010): focal adhesion kinase 1 isoform X1 [K05725; EC 2.7.10.2]
* 101371244: C-C motif chemokine 3 [K05408]
* GNG8 (101371482): guanine nucleotide-binding protein G(I)/G(S)/G(O) subunit gamma-8 [K04544]
* NFKB1 (101371488): nuclear factor NF-kappa-B p105 subunit isoform X1 [K02580]
* 101371529: C-C motif chemokine 3 [K05408]
* PIK3R2 (101371800): phosphatidylinositol 3-kinase regulatory subunit beta [K02649]
* GNB3 (101371845): guanine nucleotide-binding protein G(I)/G(S)/G(T) subunit beta-3 [K07825]
* CXCR4 (101372091): C-X-C chemokine receptor type 4 isoform X1 [K04189]
* RAF1 (101372149): RAF proto-oncogene serine/threonine-protein kinase isoform X2 [K04366; EC 2.7.11.1]
* STAT5B (101372217): signal transducer and activator of transcription 5B isoform X2 [K11224]
* MAPK1 (101372573): mitogen-activated protein kinase 1 isoform X1 [K04371; EC 2.7.11.24]
* HRAS (101372786): GTPase HRas isoform X1 [K02833]
* ROCK2 (101372971): rho-associated protein kinase 2 [K17388; EC 2.7.11.39]
* PTK2B (101373391): protein-tyrosine kinase 2-beta isoform X1 [K05871; EC 2.7.10.2]
* STAT3 (101373587): signal transducer and activator of transcription 3 isoform X1 [K04692]
* CCL27 (101373757): C-C motif chemokine 27 [K16598]
* ADCY6 (101373816): adenylate cyclase type 6 isoform X1 [K08046; EC 4.6.1.1]
* SHC1 (101373821): SHC-transforming protein 1 isoform X2 [K06279]
* CXCL16 (101373903): C-X-C motif chemokine 16 [K10035]
* GNG12 (101374080): guanine nucleotide-binding protein G(I)/G(S)/G(O) subunit gamma-12 [K04347]
* RAC3 (101374128): ras-related C3 botulinum toxin substrate 3 [K07861]
* ADCY4 (101374313): adenylate cyclase type 4 [K08044; EC 4.6.1.1]
* CCL19 (101374344): C-C motif chemokine 19 [K05512]
* CXCL13 (101374515): C-X-C motif chemokine 13 [K10032]
* PIK3R5 (101374579): phosphoinositide 3-kinase regulatory subunit 5 [K21290]
* CCL21 (101374634): C-C motif chemokine 21 [K16062]
* AKT2 (101374757): RAC-beta serine/threonine-protein kinase isoform X1 [K04456; EC 2.7.11.1]
* PIK3R3 (101374787): phosphatidylinositol 3-kinase regulatory subunit gamma [K02649]
* GSK3A (101374811): glycogen synthase kinase-3 alpha [K08822; EC 2.7.11.26]
* JAK2 (101375007): tyrosine-protein kinase JAK2 isoform X1 [K04447; EC 2.7.10.2]
* PARD3 (101375042): partitioning defective 3 homolog isoform X2 [K04237]
* PIK3R6 (101375062): phosphoinositide 3-kinase regulatory subunit 6 [K21290]
* IKBKB (101375346): inhibitor of nuclear factor kappa-B kinase subunit beta isoform X1 [K07209; EC 2.7.11.10]
* BAD (101375422): bcl2-associated agonist of cell death [K02158]
* RAP1A (101375466): ras-related protein Rap-1A [K04353]
* SHC3 (101375500): SHC-transforming protein 3 [K17448]
* PLCB3 (101375710): 1-phosphatidylinositol 4,5-bisphosphate phosphodiesterase beta-3 isoform X1 [K05858; EC 3.1.4.11]
* GNG11 (101375712): guanine nucleotide-binding protein G(I)/G(S)/G(O) subunit gamma-11 [K04546]
* SHC4 (101375729): SHC-transforming protein 4 [K17449]
* CCR6 (101375856): C-C chemokine receptor type 6 [K04181]
* GNGT1 (101375999): guanine nucleotide-binding protein G(T) subunit gamma-T1 isoform X1 [K04548]
* GNAI1 (101376186): guanine nucleotide-binding protein G(i) subunit alpha-1 isoform X1 [K04630]
* 101376379: C-X-C motif chemokine 5/6 [K05506]
* 101376670: platelet basic protein [K10029]
* 101376741: forkhead box protein O3 [K09408]
* NCF1 (101376795): neutrophil cytosol factor 1 [K08011]
* GNG3 (101376879): guanine nucleotide-binding protein G(I)/G(S)/G(O) subunit gamma-3 [K04540]
* CCL20 (101376905): C-C motif chemokine 20 isoform X2 [K14625]
* 101376961: platelet factor 4 [K05407]
* ELMO1 (101376981): engulfment and cell motility protein 1 isoform X2 [K12366]
* GRK6 (101377206): G protein-coupled receptor kinase 6 isoform X1 [K08291; EC 2.7.11.16]
* 101377249: C-X-C motif chemokine 1/2/3 [K05505]
* ADCY7 (101377421): adenylate cyclase type 7 [K08047; EC 4.6.1.1]
* BRAF (101377465): serine/threonine-protein kinase B-raf [K04365; EC 2.7.11.1]
* CCL2 (101377584): C-C motif chemokine 2 [K14624]
* CXCL12 (101378047): stromal cell-derived factor 1 isoform X1 [K10031]
* 101378149: C-C motif chemokine 7 [K05509]
* ITK (101378358): tyrosine-protein kinase ITK/TSK [K07363; EC 2.7.10.2]
* PLCG2 (101378505): 1-phosphatidylinositol 4,5-bisphosphate phosphodiesterase gamma-2 [K05859; EC 3.1.4.11]
* RAC1 (101378519): ras-related C3 botulinum toxin substrate 1 isoform X1 [K04392]
* GNB2 (101378633): guanine nucleotide-binding protein G(I)/G(S)/G(T) subunit beta-2 isoform X1 [K04537]
* STAT1 (101378785): signal transducer and activator of transcription 1-alpha/beta [K11220]
* CCR10 (101378967): C-C chemokine receptor type 10 [K04185]
* 101379027: guanine nucleotide-binding protein G(I)\/G(S)\/G(O) subunit gamma-12 [K04347]
* ADCY1 (101379158): adenylate cyclase type 1 [K08041; EC 4.6.1.1]
* CXCL11 (101379640): C-X-C motif chemokine 11 [K12672]
* PLCB2 (101379806): 1-phosphatidylinositol 4,5-bisphosphate phosphodiesterase beta-2 [K05858; EC 3.1.4.11]
* CCR7 (101379863): C-C chemokine receptor type 7 [K04182]
* CXCL10 (101379926): C-X-C motif chemokine 10 [K12671]
* CCL25 (101380044): C-C motif chemokine 25 [K13072]
* CXCL9 (101380226): C-X-C motif chemokine 9 [K05416]
* PRKCZ (101380706): protein kinase C zeta type [K18952; EC 2.7.11.13]
* PLCG1 (101380728): 1-phosphatidylinositol 4,5-bisphosphate phosphodiesterase gamma-1 isoform X2 [K01116; EC 3.1.4.11]
* ARRB2 (101380767): beta-arrestin-2 isoform X1 [K04439]
* ADCY5 (101380824): adenylate cyclase type 5 [K08045; EC 4.6.1.1]
* WAS (101380859): wiskott-Aldrich syndrome protein [K05747]
* PRKCB (101380879): protein kinase C beta type isoform X1 [K19662; EC 2.7.11.13]
* CCL8 (101380961): C-C motif chemokine 8 [K16596]
* RELA (101381225): transcription factor p65 [K04735]
* 101381254: C-C motif chemokine 13 [K16595]
* CCL5 (101381338): LOW QUALITY PROTEIN: C-C motif chemokine 5 [K12499]
* GNB1 (101381482): guanine nucleotide-binding protein G(I)/G(S)/G(T) subunit beta-1 isoform X1 [K04536]
* CCL14 (101381629): C-C motif chemokine 14 [K21092]
* CCL26 (101381737): C-C motif chemokine 26 [K21096]
* CCL1 (101381829): C-C motif chemokine 1 [K05514]
* GNG13 (101382152): guanine nucleotide-binding protein G(I)/G(S)/G(O) subunit gamma-13 [K04547]
* MAPK3 (101382213): mitogen-activated protein kinase 3 isoform X1 [K04371; EC 2.7.11.24]
* AKT3 (101382320): RAC-gamma serine/threonine-protein kinase isoform X1 [K04456; EC 2.7.11.1]
* CCL22 (101382391): C-C motif chemokine 22 [K21095]
* ARRB1 (101382651): beta-arrestin-1 isoform X1 [K04439]
* PRKACA (101383001): cAMP-dependent protein kinase catalytic subunit alpha isoform X1 [K04345; EC 2.7.11.11]
* DOCK2 (101383042): dedicator of cytokinesis protein 2 [K12367]
* CCL16 (101383063): C-C motif chemokine 16 [K21093]
* XCL1 (101383122): lymphotactin [K05507]
* AKT1 (101383166): RAC-alpha serine/threonine-protein kinase isoform X1 [K04456; EC 2.7.11.1]
* RHOA (101383468): transforming protein RhoA isoform X1 [K04513]
* VAV1 (101383637): proto-oncogene vav isoform X2 [K05730]
* LYN (101383639): tyrosine-protein kinase Lyn isoform X1 [K05854; EC 2.7.10.2]
* HCK (101383723): tyrosine-protein kinase HCK isoform X2 [K08893; EC 2.7.10.2]
* CXCR5 (101383908): C-X-C chemokine receptor type 5 [K04190]
* RAP1B (101383971): ras-related protein Rap-1b isoform X1 [K07836]
* CRK (101384062): adapter molecule crk isoform X1 [K04438]
* SHC2 (101384118): SHC-transforming protein 2 [K17447]
* NFKBIA (101384149): NF-kappa-B inhibitor alpha [K04734]
* CXCR3 (101384395): C-X-C chemokine receptor type 3 [K04188]
* GNAQ (101384596): guanine nucleotide-binding protein G(q) subunit alpha [K04634]
* CCR9 (101384611): C-C chemokine receptor type 9 [K04184]
* PREX1 (101384753): phosphatidylinositol 3,4,5-trisphosphate-dependent Rac exchanger 1 protein [K12365]
* GRK2 (101384757): beta-adrenergic receptor kinase 1 [K00910; EC 2.7.11.15]
* CXCR6 (101384894): C-X-C chemokine receptor type 6 [K04191]
* IKBKG (101384959): NF-kappa-B essential modulator isoform X2 [K07210]
* SOS2 (101385114): son of sevenless homolog 2 isoform X1 [K03099]
* XCR1 (101385189): chemokine XC receptor 1 [K04193]
* GRK5 (101385208): G protein-coupled receptor kinase 5 [K08291; EC 2.7.11.16]
* PIK3CB (101385241): phosphatidylinositol 4,5-bisphosphate 3-kinase catalytic subunit beta isoform isoform X1 [K00922; EC 2.7.1.153]
* PIK3CD (101385267): phosphatidylinositol 4,5-bisphosphate 3-kinase catalytic subunit delta isoform [K00922; EC 2.7.1.153]
* CCR1 (101385489): C-C chemokine receptor type 1 [K04176]
* GRK3 (101385645): beta-adrenergic receptor kinase 2 [K00910; EC 2.7.11.15]
* PRKCD (101385728): protein kinase C delta type isoform X2 [K06068; EC 2.7.11.13]
* CCR3 (101385778): C-C chemokine receptor type 3 [K04178]
* RAC2 (101385830): ras-related C3 botulinum toxin substrate 2 [K07860]
* CCR2 (101386073): C-C chemokine receptor type 2 [K04177]
* GNGT2 (101386155): guanine nucleotide-binding protein G(I)/G(S)/G(O) subunit gamma-T2 [K04549]
* PLCB4 (101386162): 1-phosphatidylinositol 4,5-bisphosphate phosphodiesterase beta-4 isoform X2 [K05858; EC 3.1.4.11]
* ROCK1 (101386230): rho-associated protein kinase 1 isoform X2 [K04514; EC 2.7.11.39]
* CCR5 (101386361): C-C chemokine receptor type 5 [K04180]
* NFKBIB (101386560): NF-kappa-B inhibitor beta isoform X2 [K02581]
* PLCB1 (101386750): 1-phosphatidylinositol 4,5-bisphosphate phosphodiesterase beta-1 isoform X1 [K05858; EC 3.1.4.11]
* CXCR1 (101386791): C-X-C chemokine receptor type 1 [K04175]
* 105758121: C-C motif chemokine 3 [K05408]
* 105758123: C-C motif chemokine 15/23 [K05511]

[Compounds on the reference map, across all species]
Calcium cation; Diacylglycerol; 3',5'-Cyclic AMP; D-myo-Inositol 1,4,5-trisphosphate; Phosphatidylinositol-3,4,5-trisphosphate

[Related pathways]
* MAPK signaling pathway; Cytokine-cytokine receptor interaction; Ubiquitin mediated proteolysis; JAK-STAT signaling pathway; Leukocyte transendothelial migration; Regulation of actin cytoskeleton
